Thiamine metabolism in Propionibacterium granulosum DSM 20700
Subsystem of AGORA2 Propionibacterium granulosum DSM 20700, a genome-scale metabolic model of Propionibacterium granulosum DSM 20700, version 2.01. It holds 7 reactions and 8 genes.
Reactions are grouped by the subsystem they have in other AGORA2 strains.

1. thiazole phosphate synthesis
   ATP + L-cysteine + 1-deoxy-D-xylulose 5-phosphate + L-tyrosine => 4-Hydroxy-benzyl alcohol + 4-Methyl-5-(2-phosphoethyl)-thiazole + L-alanine + AMP + CO2 + H2O + H+ + Diphosphate  (cytoplasm)
   Genes: g.207782.CDS.541 and unknown gene and g.207782.CDS.107 and unknown genes

2. thiamine-phosphate diphosphorylase, EC 2.5.1.3
   2-Methyl-4-amino-5-hydroxymethylpyrimidine diphosphate + 4-Methyl-5-(2-phosphoethyl)-thiazole + H+ => Diphosphate + Thiamin monophosphate  (cytoplasm)
   Genes: g.207782.CDS.1138

3. thiamine-phosphate kinase, EC 2.7.4.16
   ATP + Thiamin monophosphate => ADP + Thiamine diphosphate  (cytoplasm)
   Genes: g.207782.CDS.573

4. thiaminase, EC 3.5.99.2
   H2O + Thiamin => 4-Amino-5-hydroxymethyl-2-methylpyrimidine + 4-Methyl-5-(2-hydroxyethyl)-thiazole + H+  (cytoplasm)
   Genes: g.207782.CDS.1635

5. hydroxymethylpyrimidine kinase (ATP), EC 2.7.1.49
   4-Amino-5-hydroxymethyl-2-methylpyrimidine + ATP => 4-Amino-2-methyl-5-phosphomethylpyrimidine + ADP + H+  (cytoplasm)
   Genes: g.207782.CDS.1007

6. phosphomethylpyrimidine kinase, EC 2.7.4.7
   4-Amino-2-methyl-5-phosphomethylpyrimidine + ATP => 2-Methyl-4-amino-5-hydroxymethylpyrimidine diphosphate + ADP  (cytoplasm)
   Genes: g.207782.CDS.1007 or g.207782.CDS.376

7. hydroxyethylthiazole kinase, EC 2.7.1.50
   4-Methyl-5-(2-hydroxyethyl)-thiazole + ATP => 4-Methyl-5-(2-phosphoethyl)-thiazole + ADP + H+  (cytoplasm)
   Genes: g.207782.CDS.1761